Organism: Mycobacterium angelicum. Proteins placed by automatic annotation (unreviewed entries).

Member: molybdopterin molybdotransferase (EC 2.10.1.1). Genes: BST12_11190 (A0A1W9ZW63), BST12_07585 (A0A1X0A0P7)
  adenylyl-molybdopterin + molybdate = Mo-molybdopterin + AMP + H(+) [RHEA:35047]
Member: GTP 3',8-cyclase (EC 4.1.99.22). Genes: moaA (BST12_27600, A0A1W9Z8Z3)
  GTP + AH2 + S-adenosyl-L-methionine = (8S)-3',8-cyclo-7,8-dihydroguanosine 5'-triphosphate + 5'-deoxyadenosine + L-methionine + A + H(+) [RHEA:49576]
Member: cyclic pyranopterin monophosphate synthase (EC 4.6.1.17). Genes: moaC (BST12_27575, A0A1W9Z9G1)
  (8S)-3',8-cyclo-7,8-dihydroguanosine 5'-triphosphate = cyclic pyranopterin phosphate + diphosphate [RHEA:49580]

Pathway: molybdopterin biosynthesis (cofactor biosynthesis) in Mycobacterium angelicum.
